Organism: Cucumis sativus L.
Source: MapMan bin assignment (PLAZA 5.0)

Genes assigned to this bin (1):
- CsaV3_5G002730

MapMan bin: Cell cycle organisation > organelle division > plastid division > peptidoglycan system > UDP-N-acetylmuramic acid pentapeptide formation > enzyme MurE
Identifier: 13.6.1.8.2.3
Parent bin: Cell cycle organisation > organelle division > plastid division > peptidoglycan system > UDP-N-acetylmuramic acid pentapeptide formation
